Fatty acid biosynthesis in Frisingicoccus caecimuris

Class: Lipid metabolism. Proteins placed by automatic annotation (unreviewed entries).

Member: 3-oxoacyl-[acyl-carrier-protein] reductase (EC 1.1.1.100). Genes: EV212_1134 (A0A4R2L910)
  a (3R)-hydroxyacyl-[ACP] + NADP(+) = a 3-oxoacyl-[ACP] + NADPH + H(+) [RHEA:17397]
Member: beta-ketoacyl-[acyl-carrier-protein] synthase I (EC 2.3.1.41); beta-ketoacyl-[acyl-carrier-protein] synthase II (EC 2.3.1.179). Genes: EV212_1135 (A0A4R2L861)
  a fatty acyl-[ACP] + malonyl-[ACP] + H(+) = a 3-oxoacyl-[ACP] + holo-[ACP] + CO2 [RHEA:22836]
  (9Z)-hexadecenoyl-[ACP] + malonyl-[ACP] + H(+) = 3-oxo-(11Z)-octadecenoyl-[ACP] + holo-[ACP] + CO2 [RHEA:55040]
Other members. Genes: acpP (EV212_1012, A0A4R2LDT4), EV212_1136 (A0A4R2LTR5), acpP (EV212_1131, A0A4V2SDF5)
